Organism: Polymorphum gilvum SL003B-26A1. Proteins placed by automatic annotation (unreviewed entries).

Sub-pathway: FAD from FMN
Step 1 of 1: FAD synthase (EC 2.7.7.2); riboflavin kinase (EC 2.7.1.26). Genes: ribC (SL003B_3442, F2J029)
  FMN + ATP + H(+) = FAD + diphosphate [RHEA:17237]
  riboflavin + ATP = FMN + ADP + H(+) [RHEA:14357]

Pathway: FAD biosynthesis (cofactor biosynthesis) in Polymorphum gilvum SL003B-26A1.
